Valine, leucine and isoleucine degradation in Streptomyces niveus SCSIO 3406
Subsystem of EMBL GEMs Streptomyces niveus SCSIO 3406, a genome-scale metabolic model of Streptomyces niveus SCSIO 3406. It holds 5 reactions and 3 genes.
The model file names no subsystems; reactions are grouped by the subsystem or pathway that their identifiers have in BiGG, VMH, KEGG or MetaCyc, so a group may be only a fragment of its pathway.

reaction | equation | compartment | EC | gene rule | PMID
ECOAH12: 3-hydroxyacyl-CoA dehydratase (3-hydroxyisobutyryl-CoA) (mitochondria) | H2O + 2-Methylprop-2-enoyl-CoA -> (S)-3-Hydroxyisobutyryl-CoA | cytosol | 4.2.1.17 | - | -
ECOAH9ir: 2 Methylprop 2 enoyl CoA  2 Methylbut 2 enoyl CoA | H2O + Trans-2-Methylbut-2-enoyl-CoA <-> (S)-3-Hydroxy-2-methylbutyryl-CoA | cytosol | 4.2.1.17 | WP_078075377.1 or WP_078078816.1 | -
HACD9: 3 hydroxyacyl CoA dehydrogenase  2 Methylacetoacetyl CoA | NAD+ + (S)-3-Hydroxy-2-methylbutyryl-CoA <-> H+ + NADH + 2-Methyl-3-acetoacetyl-CoA | cytosol | 1.1.1.35 | - | -
MACCOAT: 2-Methylacetyl-CoA thiolase | CoA + 2-Methyl-3-acetoacetyl-CoA -> Acetyl-CoA + Propanoyl-CoA | cytosol | 2.3.1.9 | WP_078076962.1 | -
OIVD3: 2-oxoisovalerate dehydrogenase (acylating; 3-methyl-2-oxopentanoate) | (S)-3-Methyl-2-oxopentanoate + CoA + NAD+ -> CO2 + NADH + 2-Methylbutanoyl-CoA | cytosol | 1.2.1.25 | - | -

Genes: WP_078075377.1, WP_078078816.1, WP_078076962.1